# Cytoskeleton organisation > microfilament network > actin polymerisation > actin capping protein heterodimer > component alpha

Organism: Vaccinium macrocarpon
Source: MapMan bin assignment (PLAZA 5.0)

Genes assigned to this bin (1):
- vmacro04813

Identifier: 20.2.2.7.1
Parent bin: Cytoskeleton organisation > microfilament network > actin polymerisation > actin capping protein heterodimer
